Glyoxylate cycle in Streptomyces roseirectus

Class: Carbohydrate metabolism. Proteins placed by automatic annotation (unreviewed entries).

Sub-pathway: (S)-malate from isocitrate
Step 2 of 2: malate synthase (EC 2.3.3.9). Genes: IAG44_07975 (A0A7H0I9B4)
  glyoxylate + acetyl-CoA + H2O = (S)-malate + CoA + H(+) [RHEA:18181]
